Fatty acid biosynthesis in Yoonia maritima

Class: Lipid metabolism. Proteins placed by automatic annotation (unreviewed entries).

Member: enoyl-[acyl-carrier-protein] reductase (NADH) (EC 1.3.1.9). Genes: CLV80_104158 (A0A2T0W094), CLV80_103135 (A0A2T0W1F2)
  a 2,3-saturated acyl-[ACP] + NAD(+) = a (2E)-enoyl-[ACP] + NADH + H(+) [RHEA:10240]
Member: beta-ketoacyl-[acyl-carrier-protein] synthase III (EC 2.3.1.180). Genes: fabH (CLV80_101291, A0A2T0W4N0)
  malonyl-[ACP] + acetyl-CoA + H(+) = 3-oxobutanoyl-[ACP] + CO2 + CoA [RHEA:12080]
Member: 3-hydroxyacyl-[acyl-carrier-protein] dehydratase (EC 4.2.1.59). Genes: CLV80_104161 (A0A2T0W0B3)
  a (3R)-hydroxyacyl-[ACP] = a (2E)-enoyl-[ACP] + H2O [RHEA:13097]
Member: 3-oxoacyl-[acyl-carrier-protein] reductase (EC 1.1.1.100). Genes: CLV80_101197 (A0A2T0W4E3)
  a (3R)-hydroxyacyl-[ACP] + NADP(+) = a 3-oxoacyl-[ACP] + NADPH + H(+) [RHEA:17397]
Member: beta-ketoacyl-[acyl-carrier-protein] synthase I (EC 2.3.1.41); beta-ketoacyl-[acyl-carrier-protein] synthase II (EC 2.3.1.179). Genes: CLV80_101199 (A0A2T0W4G2)
  a fatty acyl-[ACP] + malonyl-[ACP] + H(+) = a 3-oxoacyl-[ACP] + holo-[ACP] + CO2 [RHEA:22836]
  (9Z)-hexadecenoyl-[ACP] + malonyl-[ACP] + H(+) = 3-oxo-(11Z)-octadecenoyl-[ACP] + holo-[ACP] + CO2 [RHEA:55040]
Other members. Genes: CLV80_103327 (A0A2T0W208), acpP (CLV80_101198, A0A2T0W4D6)
